MapMan bin: Photosynthesis > calvin cycle > ribulose-1,5-bisphosphat carboxylase/oxygenase (RuBisCo) activity > RuBisCo regulation > rbcL-mRNA stability factor (MRL1)
Species: Aegilops tauschii
Database: MapMan bin assignment (PLAZA 5.0)
Identifier: 1.2.1.3.5
Parent bin: Photosynthesis > calvin cycle > ribulose-1,5-bisphosphat carboxylase/oxygenase (RuBisCo) activity > RuBisCo regulation

Genes assigned to this bin (1):
- AET1Gv20322900
